Aromatic Compound degradation in Romboutsia timonensis Marseille P326
Subsystem of EMBL GEMs Romboutsia timonensis Marseille P326, a genome-scale metabolic model of Romboutsia timonensis Marseille P326. It holds 4 reactions.
The model file names no subsystems; reactions are grouped by the subsystem or pathway that their identifiers have in BiGG, VMH, KEGG or MetaCyc, so a group may be only a fragment of its pathway.

1. Benzoylsuccinyl-CoA thiolase (BSCT)
   CoA + 4 H+ + O-Succinylbenzoyl-CoA <=> Succinyl-CoA + Benzoyl-CoA  (cytosol)

2. Benzyl alcohol dehydrogenase (BZALDH), EC 1.1.1.90
   NAD+ + Benzyl alcohol <=> H+ + NADH + Benzaldehyde  (cytosol)

3. Benzaldehyde dehydrogenase (BZDH), EC 1.2.1.29
   H2O + NAD+ + Benzaldehyde => 2 H+ + NADH + Benzoate  (cytosol)

4. Benzoate CoA ligase (BCOALIG), EC 6.2.1.25
   ATP + CoA + 4 H+ + Benzoate => AMP + Diphosphate + Benzoyl-CoA  (cytosol)